Glutathione metabolism - Streptomonospora nanhaiensis
KEGG pathway snah00480
Organism: Streptomonospora nanhaiensis (Prokaryotes > Bacteria > Actinomycetota > Streptomonospora)
Genes are placed on KEGG's reference pathway by orthology. The organism may not use every step.
Class: Metabolism > Metabolism of other amino acids

Reactions:
L-Glutamate => gamma-L-Glutamyl-L-cysteine. ATP + L-Glutamate + L-Cysteine <=> ADP + Orthophosphate + gamma-L-Glutamyl-L-cysteine (R00894, EC 6.3.2.2). Catalysed by glutamate---cysteine ligase: egtA (OUQ99_23990); glutamate---cysteine ligase / carboxylate-amine ligase: OUQ99_04400, OUQ99_30110.
5-Oxoproline => L-Glutamate. ATP + 5-Oxoproline + 2 H2O <=> ADP + Orthophosphate + L-Glutamate (R00251, EC 3.5.2.9). Catalysed by 5-oxoprolinase (ATP-hydrolysing) subunit A: OUQ99_06210.
Glutathione => Glutathione disulfide. Hydrogen peroxide + 2 Glutathione <=> Glutathione disulfide + 2 H2O (R00274, EC 1.11.1.9). Catalysed by glutathione peroxidase: OUQ99_04220.
Glutathione => Cys-Gly + L-Glutamate. Glutathione + H2O <=> Cys-Gly + L-Glutamate (R00494, EC 3.4.19.13). Catalysed by gamma-glutamyltranspeptidase / glutathione hydrolase: OUQ99_24235.
Cys-Gly => Glycine + L-Cysteine. Cys-Gly + H2O <=> L-Cysteine + Glycine (R00899, EC 3.4.11.1, 3.4.11.2). Catalysed by leucyl aminopeptidase: OUQ99_04655, OUQ99_08375; aminopeptidase N: pepN (OUQ99_06770).
Glutathione + L-Amino acid => (5-L-Glutamyl)-L-amino acid + Cys-Gly. Glutathione + L-Amino acid <=> Cys-Gly + (5-L-Glutamyl)-L-amino acid (R01262, EC 2.3.2.2). Catalysed by gamma-glutamyltranspeptidase / glutathione hydrolase: OUQ99_24235.
R-S-Glutathione => R-S-Cysteinylglycine + L-Glutamate. R-S-Glutathione + H2O <=> R-S-Cysteinylglycine + L-Glutamate (R03916, EC 2.3.2.2). Catalysed by gamma-glutamyltranspeptidase / glutathione hydrolase: OUQ99_24235.
R-S-Cysteinylglycine => S-Substituted L-cysteine + Glycine. R-S-Cysteinylglycine + H2O <=> S-Substituted L-cysteine + Glycine (R04951, EC 3.4.11.1, 3.4.11.2). Catalysed by leucyl aminopeptidase: OUQ99_04655, OUQ99_08375; aminopeptidase N: pepN.
NADP+ => NADPH. Isocitrate + NADP+ <=> 2-Oxoglutarate + CO2 + NADPH + H+ (R00267, EC 1.1.1.42). Catalysed by isocitrate dehydrogenase: OUQ99_04380.
NADP+ => NADPH. 6-Phospho-D-gluconate + NADP+ <=> D-Ribulose 5-phosphate + CO2 + NADPH + H+ (R01528, EC 1.1.1.44). Catalysed by 6-phosphogluconate dehydrogenase: gnd (OUQ99_00015), gndA (OUQ99_12300).
NADP+ => NADPH. beta-D-Glucose 6-phosphate + NADP+ <=> D-Glucono-1,5-lactone 6-phosphate + NADPH + H+ (R02736, EC 1.1.1.363, 1.1.1.49). Catalysed by glucose-6-phosphate 1-dehydrogenase: zwf (OUQ99_09315), zwf (OUQ99_30690).
Putrescine => Spermidine. S-Adenosylmethioninamine + Putrescine <=> 5'-Methylthioadenosine + Spermidine (R01920, EC 2.5.1.16). Catalysed by spermidine synthase: OUQ99_27370.
Cadaverine => Aminopropylcadaverine. S-Adenosylmethioninamine + Cadaverine <=> 5'-Methylthioadenosine + Aminopropylcadaverine (R08359, EC 2.5.1.16). Catalysed by spermidine synthase: OUQ99_27370.
